DTTP biosynthesis in Nematostella vectensis

Class: Pyrimidine metabolism. Proteins placed by automatic annotation (unreviewed entries).

Member: thymidylate synthase (EC 2.1.1.45). Genes: NEMVEDRAFT_v1g227987 (A7RH38)
  dUMP + (6R)-5,10-methylene-5,6,7,8-tetrahydrofolate = 7,8-dihydrofolate + dTMP [RHEA:12104]
Other members. Genes: NEMVEDRAFT_v1g145132 (A7T438)
